Thiamine metabolism - Mesomycoplasma flocculare
KEGG pathway mfq00730
Organism: Mesomycoplasma flocculare (Prokaryotes > Bacteria > Mycoplasmatota > Mesomycoplasma)
Genes are placed on KEGG's reference pathway by orthology. The organism may not use every step.
Class: Metabolism > Metabolism of cofactors and vitamins

## Reactions
  Thiamin monophosphate => Thiamine. Thiamin monophosphate + H2O <=> Thiamine + Orthophosphate (R02135, EC 3.1.3.100). Catalysed by ribosome biogenesis GTPase / thiamine phosphate phosphatase: rsgA (MYF_02290).
  Thiamin diphosphate => Thiamin monophosphate. Thiamin diphosphate + H2O <=> Thiamin monophosphate + Orthophosphate (R00615, EC 3.6.1.-). Catalysed by ribosome biogenesis GTPase / thiamine phosphate phosphatase: rsgA.
  Thiamin diphosphate => Thiamin triphosphate. Thiamin diphosphate + ADP <=> Thiamin triphosphate + AMP (R11319, EC 2.7.4.3). Catalysed by adenylate kinase: adk (MYF_02410).
